DTTP biosynthesis in Fusarium mundagurra

Class: Pyrimidine metabolism. Proteins placed by automatic annotation (unreviewed entries).

Member: thymidylate synthase (EC 2.1.1.45). Genes: FMUND_1869 (A0A8H6DN26)
  dUMP + (6R)-5,10-methylene-5,6,7,8-tetrahydrofolate = 7,8-dihydrofolate + dTMP [RHEA:12104]
